Organism: Boechera stricta
Source: BstrictaCyc enzyme list, placed on PMN pathways by enzyme name (computationally predicted pathway/genome database)

Reactions in order:
1. pelargonidin-3-O-β-D-glucoside + UDP-α-D-glucose => pelargonidin-3,5-di-O-β-D-glucoside + UDP (EC 2.4.1)
   no enzyme is linked to this step in the database
2. pelargonidin-3-O-β-D-glucoside + (E)-caffeoyl-CoA => pelargonidin 3-O-β-D-caffeoylglucoside + pelargonidin 3-O-β-D-caffeoylglucoside + coenzyme A (EC 2.3.1)
   no enzyme is linked to this step in the database
3. UDP-α-D-glucose + pelargonidin 3-O-β-D-caffeoylglucoside => bisdemalonylsalvianin + UDP (EC 2.4.1)
   no enzyme is linked to this step in the database
4. pelargonidin-3,5-di-O-β-D-glucoside + (E)-caffeoyl-CoA => bisdemalonylsalvianin + coenzyme A (EC 2.3.1)
   no enzyme is linked to this step in the database
   follows step 1
5. bisdemalonylsalvianin + malonyl-CoA => coenzyme A + monodemalonylsalvianin (EC 2.3.1.172)
   enzyme: malonyl-CoA:pelargonidin-3-O-(6-caffeoyl-beta-D-glucoside)-5-O-beta-D-glucoside 6-O-malonyltransferase, encoded by Bostr.0556s0601
   follows step 3
6. monodemalonylsalvianin + malonyl-CoA => salvianin + coenzyme A (EC 2.3.1.214)
   enzyme: anthocyanin 5-O-glucoside-4'''-O-malonyltransferase, encoded by Bostr.17775s0001, Bostr.11774s0004, Bostr.0568s0109

Genes (4): Bostr.0556s0601, Bostr.17775s0001, Bostr.11774s0004, Bostr.0568s0109

Pathway name: salvianin biosynthesis

Identifier: PWY-5268
Pathway class: Anthocyanin Biosynthesis
Part of: superpathway of anthocyanin biosynthesis (from pelargonidin 3-O-glucoside)
Linked pathways: pelargonidin-3-O-β-D-glucoside -> anthocyanin biosynthesis
Evidence in the reference record: computational

Summary (from the reference record of this pathway):
General background: Polyacylated anthocyanins are widespread among flowering plants as exemplified by salvianin (this pathway) and malonylshisonin (shisonin biosynthesis) found in Labiatae and cyanidin 3-O-(3'',6''-O-dimalonyl-β-glucopyranoside) detected in the Asteraceae. Salvianin, the predominant anthocyanin causing the scarlet flower coloration of Salvia splendens has two malonyl groups linked to the 4" and 6"-hydroxyl groups of the 5-glucosyl moiety [PMID 11809447]. Its biosynthesis represents a species-specific variety of the decoration of pelargonin (compare pelargonidin conjugates biosynthesis) that involves glucosylation and aromatic and aliphatic acylation to increase stability, solubility and color variation of the chromophoric anthocyanins [PMID 10066805] [PMID 10845463]. The varying flower coloration of Salvia has been investigated and found to be dependent on the distribution of anthocyanins, more precisely the backbone compounds that formed those anthocyanins. Red to pink-coloured flowers contained pelargonidin derived anthocyanins whereas blue and violet flowers were composed of delphinidin and cyanidin building blocks, respectively [PMID 11809447]. About the pathway: Pelargonidin 3-O-β-D-glucoside represents the starting compound that is stepwise converted into bisdemalonylsalvianin, the precursor for the aliphatic acylation with malonyl-CoA. Those reactions involve 5-O-glucosylation [PMID 10066805] and 3-aromatic acylation with caffeic acid [PMID 10845463] which may proceed via two parallel pathway branches. The exact metabolic succession is not known and possibly will depend on the species involved. Bisdemalonylsalvianin is further malonylated twice on its 5-O-glucosidic moiety which is carried out by two different regio-specific malonyltransferases [PMID 11598135] [PMID 15165190]. Both acyltransferases belong to the BAHD group [PMID 16616872] that constitutes a large family of acyl CoA-utilizing enzymes of high catalytic versatility which often includes numerous homologs of unknown biochemical functions [PMID 10712525]. Although acetyltransferases show low similarities with each other they possess highly conserved sequences indicating the evolvement from a common ancestral gene [PMID 9681034]. The reaction mechanism of the first enzyme, i.e. malonyl-CoA: anthocyanin 5-O-glucoside-6'''-O-malonyltransferase (Ss5MaT1) producing monodemalonylsalvianin has been studied in detail revealing a ternary complex mechanism where both substrates and the enzyme must form a complex before catalysis can take place [PMID 12578391]. The second malonylation forming salvianin is catalyzed by malonyl CoA: anthocyanin 5-O-glucoside-4'''-O-malonyltransferase (Ss5MaT2), an enzyme that despite its close substrate similarity evolved from a different branch of the BAHD family [PMID 15165190]. This enzyme is more related to acetyl-CoA:benzylalcohol acetyltransferase (BEAT) and thus differs from Ss5MaT1 associated with the anthocyanin acyltransferase (AAT) family.
